Pathway: Biotin metabolism - Thermococcus piezophilus
KEGG pathway tpie00780
Organism: Thermococcus piezophilus (Prokaryotes > Archaea > Methanobacteriota > Thermococcus)
Genes are placed on KEGG's reference pathway by orthology. The organism may not use every step.
Class: Metabolism > Metabolism of cofactors and vitamins

Biotin (vitamin H or vitamin B7) is the essential cofactor of biotin-dependent carboxylases, such as pyruvate carboxylase and acetyl-CoA carboxylase. Mammals cannot synthesize biotin, while in bacteria, fungi, and plants it is synthesized from pimelate thioester through different pathways. In E. coli and many organisms, pimelate thioester is derived from malonyl-ACP. The pathway starts with the methylation to malonyl-ACP methyl ester, followed by the fatty acid chain elongation cycle to form pimeloyl-ACP methyl ester, which is then demethylated to form pimeloyl-ACP. Pimeloyl-ACP is converted to biotin through the final four steps in the biotin bicyclic ring assembly, which are conserved among biotin-producing organisms. In B. subtilis, biotin is derived from pimeloyl-ACP formed by oxidative cleavage of long-chain acyl-ACPs. Some bacteria synthesize biotin from pimeloyl-CoA derived from pimelate. Biotin is covalently attached to biotin-dependent carboxylase by biotin protein ligase, also known as holocarboxylase synthase in mammals, to form an active holocarboxylase. After degradation of the biotinylated carboxylase into biocytin, it is further degraded by biotinidase to release free biotin, which is recycled in holocarboxylase synthesis. Biotin is catabolized by beta-oxidation of the valeric acid side chain or oxidation of sulfur in the heterocyclic ring.

Reactions:
  3-Ketoglutaryl-[acp] methyl ester => 3-Hydroxyglutaryl-[acp] methyl ester. 3-Ketoglutaryl-[acp] methyl ester + NADPH + H+ <=> 3-Hydroxyglutaryl-[acp] methyl ester + NADP+ (R10116, EC 1.1.1.100). Catalysed by 3-oxoacyl-[acyl-carrier protein] reductase: A7C91_09635.
  3-Ketopimeloyl-[acp] methyl ester => 3-Hydroxypimeloyl-[acp] methyl ester. 3-Ketopimeloyl-[acp] methyl ester + NADPH + H+ <=> 3-Hydroxypimeloyl-[acp] methyl ester + NADP+ (R10120, EC 1.1.1.100). Catalysed by 3-oxoacyl-[acyl-carrier protein] reductase: A7C91_09635.
  Biotin => Biotinyl-5'-AMP. ATP + Biotin <=> Diphosphate + Biotinyl-5'-AMP (R01074, EC 6.3.4.15). Catalysed by BirA family transcriptional regulator, biotin operon repressor / biotin---[acetyl-CoA-carboxylase] ligase: A7C91_00055.
  Biotinyl-5'-AMP => Holo-[carboxylase]. Biotinyl-5'-AMP + Apo-[carboxylase] <=> AMP + Holo-[carboxylase] (R05145, EC 6.3.4.15). Catalysed by BirA family transcriptional regulator, biotin operon repressor / biotin---[acetyl-CoA-carboxylase] ligase: A7C91_00055.
